MapMan bin: Vesicle trafficking > endocytic trafficking > ESCRT-mediated sorting > ESCRT-III complex > regulatory component PROS
Species: Spirodela polyrhiza
Database: MapMan bin assignment (MapMan store resource 545)
Identifier: 22.3.1.3.8
Parent bin: Vesicle trafficking > endocytic trafficking > ESCRT-mediated sorting > ESCRT-III complex

Genes assigned to this bin (1):
- spipo14g0013900
